# Nutrient uptake > sulfur assimilation > sulfate assimilation > ATP sulfurylase (APS)

Organism: Chara braunii
Source: MapMan bin assignment (PLAZA 5.0)

Genes assigned to this bin (1):
- CBR_g4586

Identifier: 25.2.1.1
Parent bin: Nutrient uptake > sulfur assimilation > sulfate assimilation
